ZFC3H1: predicted functional interactions
Reactome functional interaction network. Organism: Homo sapiens.

ZFC3H1 has a predicted functional interaction (classifier score) with DHX8 (0.91), HNRNPK (0.88), SNRNP40 (0.91).